A KEGG organism pathway
Organism: Burkholderia aenigmatica (Prokaryotes > Bacteria > Betaproteobacteria > Burkholderia)
The steps and any description are KEGG's general ones. This genome's genes are matched to them by orthology.

Reaction sequence 1
Step 1: Acetyl-CoA + Oxaloacetate <=> Citrate. Citrate + CoA <=> Acetyl-CoA + H2O + Oxaloacetate (R00351, EC 2.3.3.1). Catalysed by citrate synthase: gltA (L3V59_34660), L3V59_23300.
Step 2: Citrate <=> Isocitrate. Citrate <=> cis-Aconitate + H2O (R01325, EC 4.2.1.3). Catalysed by aconitate hydratase: acnA (L3V59_34605); aconitate hydratase 2 / 2-methylisocitrate dehydratase: acnB (L3V59_23415). Then: Isocitrate <=> cis-Aconitate + H2O (R01900, EC 4.2.1.3). Catalysed by aconitate hydratase: acnA; aconitate hydratase 2 / 2-methylisocitrate dehydratase: acnB. Alternatively: Citrate <=> Isocitrate (R01324, EC 4.2.1.3). Catalysed by aconitate hydratase: acnA; aconitate hydratase 2 / 2-methylisocitrate dehydratase: acnB.
Step 3: Isocitrate => 2-Oxoglutarate. Isocitrate + NADP+ <=> Oxalosuccinate + NADPH + H+ (R01899, EC 1.1.1.42). Catalysed by isocitrate dehydrogenase: L3V59_14570, icd (L3V59_14575). Then: Oxalosuccinate <=> 2-Oxoglutarate + CO2 (R00268, EC 1.1.1.42). Catalysed by isocitrate dehydrogenase: L3V59_14570, icd. Alternatively: Isocitrate + NADP+ <=> 2-Oxoglutarate + CO2 + NADPH + H+ (R00267, EC 1.1.1.42). Catalysed by isocitrate dehydrogenase: L3V59_14570, icd.
Step 4: 2-Oxoglutarate + Enzyme N6-(lipoyl)lysine => [Dihydrolipoyllysine-residue succinyltransferase] S-succinyldihydrolipoyllysine. 2-Oxoglutarate + Thiamin diphosphate <=> 3-Carboxy-1-hydroxypropyl-ThPP + CO2 (R00621, EC 1.2.4.2). Catalysed by 2-oxoglutarate dehydrogenase E1 component: L3V59_08195. Then: 3-Carboxy-1-hydroxypropyl-ThPP + Enzyme N6-(lipoyl)lysine <=> [Dihydrolipoyllysine-residue succinyltransferase] S-succinyldihydrolipoyllysine + Thiamin diphosphate (R03316, EC 1.2.4.2). Catalysed by 2-oxoglutarate dehydrogenase E1 component: L3V59_08195. Alternatively: 2-Oxoglutarate + Enzyme N6-(lipoyl)lysine <=> [Dihydrolipoyllysine-residue succinyltransferase] S-succinyldihydrolipoyllysine + CO2 (R01700, EC 1.2.4.2). Catalysed by 2-oxoglutarate dehydrogenase E1 component: L3V59_08195.
Step 5: [Dihydrolipoyllysine-residue succinyltransferase] S-succinyldihydrolipoyllysine <=> Succinyl-CoA + Enzyme N6-(dihydrolipoyl)lysine. Succinyl-CoA + Enzyme N6-(dihydrolipoyl)lysine <=> CoA + [Dihydrolipoyllysine-residue succinyltransferase] S-succinyldihydrolipoyllysine (R02570, EC 2.3.1.61). Catalysed by 2-oxoglutarate dehydrogenase E2 component (dihydrolipoamide succinyltransferase): odhB (L3V59_08200).
Step 6: Enzyme N6-(dihydrolipoyl)lysine <=> Enzyme N6-(lipoyl)lysine. Enzyme N6-(dihydrolipoyl)lysine + NAD+ <=> Enzyme N6-(lipoyl)lysine + NADH + H+ (R07618, EC 1.8.1.4). Catalysed by dihydrolipoyl dehydrogenase: lpdA (L3V59_06680), lpdA (L3V59_08205), lpdA (L3V59_12220).
Step 7: Succinyl-CoA <=> Succinate. ATP + Succinate + CoA <=> ADP + Orthophosphate + Succinyl-CoA (R00405, EC 6.2.1.5). Catalysed by succinyl-CoA synthetase alpha subunit: sucD (L3V59_15175); succinyl-CoA synthetase beta subunit: sucC (L3V59_15180). Alternatively: Succinyl-CoA + Acetate <=> Acetyl-CoA + Succinate (R10343, EC 2.8.3.18). Catalysed by succinyl-CoA:acetate CoA-transferase: L3V59_19260.
Step 8: Succinate <=> Fumarate. Quinone + Succinate <=> Hydroquinone + Fumarate (R02164, EC 1.3.5.1). Catalysed by succinate dehydrogenase flavoprotein subunit: sdhA (L3V59_34645); succinate dehydrogenase iron-sulfur subunit: L3V59_34650, L3V59_43945; succinate dehydrogenase cytochrome b subunit: sdhC (L3V59_34635); succinate dehydrogenase membrane anchor subunit: sdhD (L3V59_34640).
Step 9: Fumarate <=> (S)-Malate. (S)-Malate <=> Fumarate + H2O (R01082, EC 4.2.1.2). Catalysed by fumarate hydratase, class I: L3V59_12620; fumarate hydratase, class II: fumC (L3V59_05420).
Step 10: (S)-Malate => Oxaloacetate. (S)-Malate + NAD+ <=> Oxaloacetate + NADH + H+ (R00342, EC 1.1.1.37). Catalysed by malate dehydrogenase: L3V59_34625. Alternatively: (S)-Malate + Quinone <=> Oxaloacetate + Hydroquinone (R00361, EC 1.1.5.4). Catalysed by malate dehydrogenase (quinone): mqo (L3V59_30450).

Reaction sequence 2
Step 1: Pyruvate + Thiamin diphosphate => 2-(alpha-Hydroxyethyl)thiamine diphosphate. Pyruvate + Thiamin diphosphate <=> 2-(alpha-Hydroxyethyl)thiamine diphosphate + CO2 (R00014, EC 1.2.4.1). Catalysed by pyruvate dehydrogenase E1 component: aceE (L3V59_12230), aceE (L3V59_23945).
Step 2: 2-(alpha-Hydroxyethyl)thiamine diphosphate + Enzyme N6-(lipoyl)lysine <=> [Dihydrolipoyllysine-residue acetyltransferase] S-acetyldihydrolipoyllysine + Thiamin diphosphate (R03270, EC 1.2.4.1). Catalysed by pyruvate dehydrogenase E1 component: aceE.
Step 3: [Dihydrolipoyllysine-residue acetyltransferase] S-acetyldihydrolipoyllysine <=> Acetyl-CoA + Enzyme N6-(dihydrolipoyl)lysine. Acetyl-CoA + Enzyme N6-(dihydrolipoyl)lysine <=> CoA + [Dihydrolipoyllysine-residue acetyltransferase] S-acetyldihydrolipoyllysine (R02569, EC 2.3.1.12). Catalysed by pyruvate dehydrogenase E2 component (dihydrolipoyllysine-residue acetyltransferase): L3V59_10420, aceF (L3V59_12225).
* Alternative to steps 1-3: Pyruvate => Acetyl-CoA. Pyruvate + CoA + NAD+ <=> Acetyl-CoA + CO2 + NADH + H+ (R00209, EC 1.2.1.104). Catalysed by pyruvate dehydrogenase E1 component: aceE; dihydrolipoyl dehydrogenase: lpdA; pyruvate dehydrogenase E2 component (dihydrolipoyllysine-residue acetyltransferase): L3V59_10420, aceF.
Step 4: Enzyme N6-(dihydrolipoyl)lysine <=> Enzyme N6-(lipoyl)lysine. Reaction R07618 (lpdA), as in step 6 of reaction sequence 1.

Further reactions
* Oxaloacetate => Phosphoenolpyruvate. GTP + Oxaloacetate <=> GDP + Phosphoenolpyruvate + CO2 (R00431, EC 4.1.1.32). Catalysed by phosphoenolpyruvate carboxykinase (GTP): L3V59_21520.
* Oxaloacetate => Phosphoenolpyruvate. ITP + Oxaloacetate <=> IDP + Phosphoenolpyruvate + CO2 (R00726, EC 4.1.1.32). Catalysed by phosphoenolpyruvate carboxykinase (GTP): L3V59_21520.

Compounds on the reference map, across all species
Pyruvate; Acetyl-CoA; 2-Oxoglutarate; Oxaloacetate; Succinate; Thiamin diphosphate; Phosphoenolpyruvate; Succinyl-CoA; Fumarate; (S)-Malate; Citrate; Isocitrate; cis-Aconitate; 2-(alpha-Hydroxyethyl)thiamine diphosphate; Oxalosuccinate; 3-Carboxy-1-hydroxypropyl-ThPP; Enzyme N6-(lipoyl)lysine; Enzyme N6-(dihydrolipoyl)lysine; [Dihydrolipoyllysine-residue succinyltransferase] S-succinyldihydrolipoyllysine; [Dihydrolipoyllysine-residue acetyltransferase] S-acetyldihydrolipoyllysine

The pathway described above: Citrate cycle (TCA cycle) - Burkholderia aenigmatica
KEGG pathway baen00020
Class: Metabolism > Carbohydrate metabolism

The citrate cycle (TCA cycle, Krebs cycle) is an important aerobic pathway for the final steps of the oxidation of carbohydrates and fatty acids. The cycle starts with acetyl-CoA, the activated form of acetate, derived from glycolysis and pyruvate oxidation for carbohydrates and from beta oxidation of fatty acids. The two-carbon acetyl group in acetyl-CoA is transferred to the four-carbon compound of oxaloacetate to form the six-carbon compound of citrate. In a series of reactions two carbons in citrate are oxidized to CO2 and the reaction pathway supplies NADH for use in the oxidative phosphorylation and other metabolic processes. The pathway also supplies important precursor metabolites including 2-oxoglutarate. At the end of the cycle the remaining four-carbon part is transformed back to oxaloacetate. According to the genome sequence data, many organisms seem to lack genes for the full cycle, but contain genes for specific segments.

Modules complete in this genome
* Citrate cycle, first carbon oxidation, oxaloacetate => 2-oxoglutarate (M00010)
* Citrate cycle, second carbon oxidation, 2-oxoglutarate => oxaloacetate (M00011)
* Gluconeogenesis, oxaloacetate => fructose-6P (M00003)
* Citrate cycle (TCA cycle, Krebs cycle) (M00009)
* Pyruvate oxidation, pyruvate => acetyl-CoA (M00307)
* Methylcitrate cycle (M00982)

Related pathways
* Glycolysis / Gluconeogenesis; Ascorbate and aldarate metabolism; Fatty acid biosynthesis; Fatty acid degradation; Oxidative phosphorylation; Arginine biosynthesis; Alanine, aspartate and glutamate metabolism; Valine, leucine and isoleucine degradation; Tyrosine metabolism; D-Amino acid metabolism; Glyoxylate and dicarboxylate metabolism
